# Phytohormone action > ethylene

Organism: Daucus carota
Source: MapMan bin assignment (PLAZA 5.0)

Phytohormone action > ethylene > biosynthesis (16):
- DCAR_010681
- DCAR_014440
- DCAR_019741
- DCAR_008637
- DCAR_018438
- DCAR_028614
- DCAR_010795
- DCAR_004612
- DCAR_024007
- DCAR_004833
- DCAR_020046
- DCAR_000634
- DCAR_018214
- DCAR_019257
- DCAR_025828
- DCAR_030886

Phytohormone action > ethylene > perception and signal transduction (22):
DCAR_014726, DCAR_018974, DCAR_002177, DCAR_012373, DCAR_006219, DCAR_020563, DCAR_012374, DCAR_020966, DCAR_030732, DCAR_017808, DCAR_017564, DCAR_009186, DCAR_019524, DCAR_002862, DCAR_002338, DCAR_006623, DCAR_025981, DCAR_009299, DCAR_004429, DCAR_014888, DCAR_027488, DCAR_020834

Identifier: 11.5
Parent bin: Phytohormone action
Child terms with annotated genes: Phytohormone action > ethylene > biosynthesis (16); Phytohormone action > ethylene > perception and signal transduction (22)
